Organism: Starkeya nomas. Proteins placed by automatic annotation (unreviewed entries).

Sub-pathway: FMN from riboflavin (ATP route)
Step 1 of 1: riboflavin kinase (EC 2.7.1.26); FAD synthase (EC 2.7.7.2). Genes: ribF (STARVERO_03878, A0A5S9Q019)
  riboflavin + ATP = FMN + ADP + H(+) [RHEA:14357]
  FMN + ATP + H(+) = FAD + diphosphate [RHEA:17237]

Pathway: FMN biosynthesis (cofactor biosynthesis) in Starkeya nomas.
